Organism: Arcanobacterium haemolyticum DSM 20595. Proteins placed by automatic annotation (unreviewed entries).

Sub-pathway: (R)-pantoate from 3-methyl-2-oxobutanoate
Step 1 of 2: 3-methyl-2-oxobutanoate hydroxymethyltransferase (EC 2.1.2.11). Genes: panB (Arch_0728, D7BNG1)
  (6R)-5,10-methylene-5,6,7,8-tetrahydrofolate + 3-methyl-2-oxobutanoate + H2O = 2-dehydropantoate + (6S)-5,6,7,8-tetrahydrofolate [RHEA:11824]

Sub-pathway: beta-alanine from L-aspartate
Step 1 of 1: aspartate 1-decarboxylase (EC 4.1.1.11). Genes: panD (Arch_0260, D7BM69)
  L-aspartate + H(+) = beta-alanine + CO2 [RHEA:19497]

Sub-pathway: (R)-pantothenate from (R)-pantoate and beta-alanine
Step 1 of 1: pantoate--beta-alanine ligase (AMP-forming) (EC 6.3.2.1). Genes: panC (Arch_0259, D7BM68)
  (R)-pantoate + beta-alanine + ATP = (R)-pantothenate + AMP + diphosphate + H(+) [RHEA:10912]

Pathway: (R)-pantothenate biosynthesis (cofactor biosynthesis) in Arcanobacterium haemolyticum DSM 20595.
